EMBL GEMs Roseovarius azorensis DSM 100674: Murein Recycling
Organism: Roseovarius azorensis DSM 100674
12 reactions and 14 genes.
The model file names no subsystems; reactions are grouped by the subsystem or pathway that their identifiers have in BiGG, VMH, KEGG or MetaCyc, so a group may be only a fragment of its pathway.

1. Murein D,D-endopeptidase (murein5px4p) (periplasm)
   H2O + Two disacharide linked murein units, pentapeptide crosslinked tetrapeptide (A2pm->D-ala) (middle of chain) => Two linked disacharide pentapeptide and tetrapeptide murein units (uncrosslinked, middle of chain)  (periplasm)
   Genes: WP_093032301.1 or WP_093037507.1

2. Murein D,D-endopeptidase (murein4px4px4p) (periplasm)
   H2O + Three disacharide linked murein units (tetrapeptide crosslinked tetrapeptide (A2pm->D-ala) & tetrapeptide corsslinked tetrapeptide (A2pm->D-ala)) (middle of chain) => Three disacharide linked murein units (tetrapeptide crosslinked tetrapeptide (A2pm->D-ala), one uncrosslinked tetrapaptide) (middle of chain)  (periplasm)
   Genes: WP_093032301.1 or WP_093037507.1

3. Murein lytic transglycosylase (murein4px4p4p) (periplasm)
   Three disacharide linked murein units (tetrapeptide crosslinked tetrapeptide (A2pm->D-ala), one uncrosslinked tetrapaptide) (middle of chain) => N-Acetyl-D-glucosamine(anhydrous)N-Acetylmuramyl-tetrapeptide + Two disacharide linked murein units, tetrapeptide corsslinked tetrapeptide (A2pm->D-ala) (middle of chain)  (periplasm)
   Genes: WP_093030274.1 or WP_093032953.1 or WP_093036457.1 or WP_093036689.1 or WP_093036873.1 or WP_093038831.1

4. N-Acetyl-D-glucosamine(anhydrous)N-Acetylmuramyl-tetrapeptide amidase (periplasm)
   N-Acetyl-D-glucosamine(anhydrous)N-Acetylmuramyl-tetrapeptide + H2O => L-alanine-D-glutamate-meso-2,6-diaminoheptanedioate-D-alanine + N-Acetyl-D-glucosamine(anhydrous)N-Acetylmuramic acid  (periplasm)
   Genes: WP_093034279.1

5. Tetrapeptide L,D-carboxypeptidase (periplasm)
   L-alanine-D-glutamate-meso-2,6-diaminoheptanedioate-D-alanine + H2O => L-alanine-D-glutamate-meso-2,6-diaminoheptanedioate + D-Alanine  (periplasm)

6. Murein D,D-endopeptidase (murein4px4p) (periplasm)
   H2O + Two disacharide linked murein units, tetrapeptide corsslinked tetrapeptide (A2pm->D-ala) (middle of chain) => Two linked disacharide tetrapeptide murein units (uncrosslinked, middle of chain)  (periplasm)
   Genes: WP_093032301.1 or WP_093037507.1

7. Murein lytic transglycosylase (murein4p4p) (periplasm)
   Two linked disacharide tetrapeptide murein units (uncrosslinked, middle of chain) => 2 N-Acetyl-D-glucosamine(anhydrous)N-Acetylmuramyl-tetrapeptide  (periplasm)
   Genes: WP_093030274.1 or WP_093032953.1 or WP_093036457.1 or WP_093036689.1 or WP_093036873.1 or WP_093038831.1

8. Murein L,D-endopeptidase (murein3px3p) (periplasm)
   H2O + Two disacharide linked murein units, tripeptide crosslinked tripeptide (A2pm->A2pm) (middle of chain) => Two linked disacharide tripeptide murein units (uncrosslinked, middle of chain)  (periplasm)
   Genes: WP_093032665.1 or WP_093034299.1 or WP_093036489.1 or WP_093036492.1 or WP_093038600.1

9. Murein lytic transglycosylase (murein3p3p) (periplasm)
   Two linked disacharide tripeptide murein units (uncrosslinked, middle of chain) => 2 N-Acetyl-D-glucosamine(anhydrous)N-Acetylmuramyl-tripeptide  (periplasm)
   Genes: WP_093030274.1 or WP_093032953.1 or WP_093036457.1 or WP_093036689.1 or WP_093036873.1 or WP_093038831.1

10. N-Acetyl-D-glucosamine(anhydrous)N-Acetylmuramyl-tripeptide amidase (periplasm)
   N-Acetyl-D-glucosamine(anhydrous)N-Acetylmuramyl-tripeptide + H2O => L-alanine-D-glutamate-meso-2,6-diaminoheptanedioate + N-Acetyl-D-glucosamine(anhydrous)N-Acetylmuramic acid  (periplasm)
   Genes: WP_093034279.1

11. Murein L,D-endopeptidase (murein5px3p) (periplasm)
   H2O + Two disacharide linked murein units, pentapeptide corsslinked tripeptide (A2pm->A2pm) (middle of chain) => Two linked disacharide pentapeptide and tripeptide murein units (uncrosslinked, middle of chain)  (periplasm)
   Genes: WP_093032665.1 or WP_093034299.1 or WP_093036489.1 or WP_093036492.1 or WP_093038600.1

12. Murein lytic transglycosylase (murein4p3p) (periplasm)
   Two linked disacharide tetrapeptide and tripeptide murein units (uncrosslinked, middle of chain) => N-Acetyl-D-glucosamine(anhydrous)N-Acetylmuramyl-tripeptide + N-Acetyl-D-glucosamine(anhydrous)N-Acetylmuramyl-tetrapeptide  (periplasm)
   Genes: WP_093030274.1 or WP_093032953.1 or WP_093036457.1 or WP_093036689.1 or WP_093036873.1 or WP_093038831.1